UDP-alpha-D-glucuronate biosynthesis in Aureibacillus halotolerans

Class: Nucleotide-sugar biosynthesis. Proteins placed by automatic annotation (unreviewed entries).

Sub-pathway: UDP-alpha-D-glucuronate from UDP-alpha-D-glucose
Step 1 of 1: UDP-glucose 6-dehydrogenase (EC 1.1.1.22). Genes: EV213_1095 (A0A4R6TXM9), EV213_10943 (A0A4R6U2R5), EV213_11214 (A0A4R6U3G8), EV213_101436 (A0A4R6UIK4)
  UDP-alpha-D-glucose + 2 NAD(+) + H2O = UDP-alpha-D-glucuronate + 2 NADH + 3 H(+) [RHEA:23596]
